# Protein homeostasis > ubiquitin-proteasome system > ubiquitin-fold protein conjugation > Cullin-based ubiquitylation complexes > CUL4-DDB1 E3 ubiquitin ligase complexes > substrate adaptor activities

Organism: Tarenaya hassleriana
Source: MapMan bin assignment (PLAZA 5.0)

Protein homeostasis > ubiquitin-proteasome system > ubiquitin-fold protein conjugation > Cullin-based ubiquitylation complexes > CUL4-DDB1 E3 ubiquitin ligase complexes > substrate adaptor activities > substrate adaptor (OZS3) (1):
THA.LOC104814536

Protein homeostasis > ubiquitin-proteasome system > ubiquitin-fold protein conjugation > Cullin-based ubiquitylation complexes > CUL4-DDB1 E3 ubiquitin ligase complexes > substrate adaptor activities > substrate adaptor (ABD1) (3):
THA.LOC104824749 THA.LOC104815127 THA.LOC104807382

Protein homeostasis > ubiquitin-proteasome system > ubiquitin-fold protein conjugation > Cullin-based ubiquitylation complexes > CUL4-DDB1 E3 ubiquitin ligase complexes > substrate adaptor activities > substrate adaptor (ASG2) (2):
THA.LOC104814992, THA.LOC104799016

Protein homeostasis > ubiquitin-proteasome system > ubiquitin-fold protein conjugation > Cullin-based ubiquitylation complexes > CUL4-DDB1 E3 ubiquitin ligase complexes > substrate adaptor activities > COP1-SPA substrate adaptor subcomplex (4):
- THA.LOC104801011
- THA.LOC104802058
- THA.LOC104814910
- THA.LOC104818079

Identifier: 19.2.2.8.3.4
Parent bin: Protein homeostasis > ubiquitin-proteasome system > ubiquitin-fold protein conjugation > Cullin-based ubiquitylation complexes > CUL4-DDB1 E3 ubiquitin ligase complexes
Child terms with annotated genes: Protein homeostasis > ubiquitin-proteasome system > ubiquitin-fold protein conjugation > Cullin-based ubiquitylation complexes > CUL4-DDB1 E3 ubiquitin ligase complexes > substrate adaptor activities > substrate adaptor (OZS3) (1); Protein homeostasis > ubiquitin-proteasome system > ubiquitin-fold protein conjugation > Cullin-based ubiquitylation complexes > CUL4-DDB1 E3 ubiquitin ligase complexes > substrate adaptor activities > substrate adaptor (ABD1) (3); Protein homeostasis > ubiquitin-proteasome system > ubiquitin-fold protein conjugation > Cullin-based ubiquitylation complexes > CUL4-DDB1 E3 ubiquitin ligase complexes > substrate adaptor activities > substrate adaptor (ASG2) (2); Protein homeostasis > ubiquitin-proteasome system > ubiquitin-fold protein conjugation > Cullin-based ubiquitylation complexes > CUL4-DDB1 E3 ubiquitin ligase complexes > substrate adaptor activities > COP1-SPA substrate adaptor subcomplex (4)
